Organism: Streptomyces rubellomurinus. Proteins placed by automatic annotation (unreviewed entries).

Member: 2-phospho-L-lactate transferase (EC 2.7.8.28). Genes: fbiA (VM95_28830, A0A0F2T7I7)
  enolpyruvoyl-2-diphospho-5'-guanosine + 7,8-didemethyl-8-hydroxy-5-deazariboflavin = dehydro coenzyme F420-0 + GMP + H(+) [RHEA:27510]
Member: phosphoenolpyruvate guanylyltransferase (EC 2.7.7.105). Genes: fbiD (VM95_29775, A0A0F2T9P5)
  phosphoenolpyruvate + GTP + H(+) = enolpyruvoyl-2-diphospho-5'-guanosine + diphosphate [RHEA:30519]
Member: coenzyme F420-1:gamma-L-glutamate ligase (EC 6.3.2.34); coenzyme F420-0:L-glutamate ligase (EC 6.3.2.31); dehydro coenzyme F420 reductase (EC 1.3.8.17). Genes: fbiB (VM95_28835, A0A0F2T7H1)
  oxidized coenzyme F420-1 + GTP + L-glutamate = oxidized coenzyme F420-2 + GDP + phosphate + H(+) [RHEA:30523]
  oxidized coenzyme F420-0 + GTP + L-glutamate = oxidized coenzyme F420-1 + GDP + phosphate + H(+) [RHEA:30555]
  oxidized coenzyme F420-0 + FMN + H(+) = dehydro coenzyme F420-0 + FMNH2 [RHEA:60360]

Pathway: coenzyme F420 biosynthesis (cofactor biosynthesis) in Streptomyces rubellomurinus.
